DUMP biosynthesis in Testicularia cyperi

Class: Pyrimidine metabolism. Proteins placed by automatic annotation (unreviewed entries).

Sub-pathway: dUMP from dCTP (dUTP route)
Step 2 of 2: dUTP diphosphatase (EC 3.6.1.23). Genes: BCV70DRAFT_200998 (A0A317XQ10)
  dUTP + H2O = dUMP + diphosphate + H(+) [RHEA:10248]
